Protein translocation > mitochondrion
Solanum tuberosum, MapMan bin assignment (Mercator4 v7, UniTato)

Identifier: 23.2
Parent bin: Protein translocation
Child terms with annotated genes: Protein translocation > mitochondrion > inner mitochondrion membrane TIM translocation system (22); 23 > 2 > 5 (2); Protein translocation > mitochondrion > inner mitochondrion membrane Tat translocation system (8); Protein translocation > mitochondrion > outer mitochondrion membrane TOM translocation system (22); Protein translocation > mitochondrion > outer mitochondrion membrane SAM insertion system (2); Protein translocation > mitochondrion > inner mitochondrion membrane TIM22 insertion system (7)

Protein translocation > mitochondrion > inner mitochondrion membrane TIM translocation system (22):
Soltu.DM.01G037680, Soltu.DM.01G045550, Soltu.DM.01G045580, Soltu.DM.03G036660, Soltu.DM.05G023250, Soltu.DM.06G024710, Soltu.DM.06G027580, Soltu.DM.06G032560, Soltu.DM.07G015390, Soltu.DM.07G026620, Soltu.DM.07G027110, Soltu.DM.08G002690, Soltu.DM.08G018630, Soltu.DM.08G018650, Soltu.DM.08G028180, Soltu.DM.09G006320, Soltu.DM.10G001160, Soltu.DM.10G021150, Soltu.DM.10G029300, Soltu.DM.11G014820, Soltu.DM.12G009230, Soltu.DM.12G021450

23 > 2 > 5 (2):
Soltu.DM.08G004740, Soltu.DM.08G029030

Protein translocation > mitochondrion > inner mitochondrion membrane Tat translocation system (8):
- Soltu.DM.01G036490
- Soltu.DM.04G036050
- Soltu.DM.08G007280
- Sotub02g019860
- Sotub03g014970
- Sotub11g006860
- Sotub11g027120
- Sotub12g016350

Protein translocation > mitochondrion > outer mitochondrion membrane TOM translocation system (22):
Soltu.DM.06G002070, Soltu.DM.07G005930, Soltu.DM.05G019120, PGSC0003DMG400008250, Soltu.DM.10G012790, Soltu.DM.02G034210, Soltu.DM.03G000760, Sotub10g014840, Soltu.DM.07G028130, Soltu.DM.06G033420, Soltu.DM.06G033410, Sotub02g014200, Sotub03g028560, Soltu.DM.07G025670, Soltu.DM.07G028150, LOC102588769, Soltu.DM.06G033060, LOC102590635, Soltu.DM.06G002450, Sotub01g046520, Soltu.DM.02G010850, Soltu.DM.02G010860

Protein translocation > mitochondrion > outer mitochondrion membrane SAM insertion system (2):
- Soltu.DM.07G005180
- Soltu.DM.04G034180

Protein translocation > mitochondrion > inner mitochondrion membrane TIM22 insertion system (7):
Soltu.DM.06G027930, Soltu.DM.11G022350, Soltu.DM.10G020510, Soltu.DM.06G003630, Soltu.DM.03G020000, Soltu.DM.08G030290, Soltu.DM.09G001120
